MapMan bin: Vesicle trafficking > post-Golgi trafficking > vesicle tethering > Golgin-mediated tethering > golgin (GC3/GC4)
Species: Phyllostachys edulis
Database: MapMan bin assignment (PLAZA 5.0)
Identifier: 22.3.4.10.5
Parent bin: Vesicle trafficking > post-Golgi trafficking > vesicle tethering > Golgin-mediated tethering

Genes assigned to this bin (1):
- PH02Gene40029
